Pyridoxal 5'-phosphate salvage in Thalassovita gelatinovora

Class: Cofactor metabolism. Proteins placed by automatic annotation (unreviewed entries).

Sub-pathway: pyridoxal 5'-phosphate from pyridoxine 5'-phosphate
Step 1 of 1: pyridoxal 5'-phosphate synthase (EC 1.4.3.5). Genes: pdxH (TG4357_00235, A0A0N7LU69)
  pyridoxine 5'-phosphate + O2 = pyridoxal 5'-phosphate + H2O2 [RHEA:15149]
  pyridoxamine 5'-phosphate + O2 + H2O = pyridoxal 5'-phosphate + H2O2 + NH4(+) [RHEA:15817]
